CDP-diacylglycerol biosynthesis in Terracoccus luteus

Class: Phospholipid metabolism. Proteins placed by automatic annotation (unreviewed entries).

Sub-pathway: CDP-diacylglycerol from sn-glycerol 3-phosphate
Step 3 of 3: phosphatidate cytidylyltransferase (EC 2.7.7.41). Genes: DFJ68_0952 (A0A495XVI4)
  a 1,2-diacyl-sn-glycero-3-phosphate + CTP + H(+) = a CDP-1,2-diacyl-sn-glycerol + diphosphate [RHEA:16229]
